# Pantothenate and CoA biosynthesis - Peterkaempfera podocarpi
KEGG pathway ppod00770
Organism: Peterkaempfera podocarpi (Prokaryotes > Bacteria > Actinomycetota > Peterkaempfera)
Genes are placed on KEGG's reference pathway by orthology. The organism may not use every step.
Only part of this genome's gene assignments is listed here.
Class: Metabolism > Metabolism of cofactors and vitamins

Pantothenate biosynthesis, valine/L-aspartate => pantothenate (module M00119, partly present)
(1) L-Valine <=> 3-Methyl-2-oxobutanoic acid. L-Valine + 2-Oxoglutarate <=> 3-Methyl-2-oxobutanoic acid + L-Glutamate (R01214, EC 2.6.1.42). Catalysed by branched-chain amino acid aminotransferase: AB0761_13780.
(2) 3-Methyl-2-oxobutanoic acid => 2-Dehydropantoate. 5,10-Methylenetetrahydrofolate + 3-Methyl-2-oxobutanoic acid + H2O <=> Tetrahydrofolate + 2-Dehydropantoate (R01226, EC 2.1.2.11). Catalysed by 3-methyl-2-oxobutanoate hydroxymethyltransferase: panB (AB0761_27730).
(3) 2-Dehydropantoate <=> (R)-Pantoate. Reaction R02472.
(4) New starting compound: L-Aspartate => beta-Alanine. Reaction R00489.
(5) (R)-Pantoate + beta-Alanine => Pantothenate. ATP + (R)-Pantoate + beta-Alanine <=> AMP + Diphosphate + Pantothenate (R02473, EC 6.3.2.1). Catalysed by pantoate--beta-alanine ligase: panC (AB0761_17515).

Further reactions
  Pantetheine 4'-phosphate <=> Dephospho-CoA. ATP + Pantetheine 4'-phosphate <=> Diphosphate + Dephospho-CoA (R03035, EC 2.7.7.3). Catalysed by pantetheine-phosphate adenylyltransferase: coaD (AB0761_13575).
  Dephospho-CoA => CoA. ATP + Dephospho-CoA <=> ADP + CoA (R00130, EC 2.7.1.24). Catalysed by dephospho-CoA kinase: coaE (AB0761_29425).
  3-Aminopropanal => beta-Alanine. 3-Aminopropanal + NAD+ + H2O <=> beta-Alanine + NADH + H+ (R00904, EC 1.2.1.3). Catalysed by aldehyde dehydrogenase (NAD+): AB0761_37560.
  Pyruvate => (S)-2-Acetolactate. (S)-2-Acetolactate + CO2 <=> 2 Pyruvate (R00226, EC 2.2.1.6). Catalysed by acetolactate synthase I/II/III large subunit: AB0761_13815; acetolactate synthase I/III small subunit: ilvN (AB0761_13810).
  (S)-2-Acetolactate => (R)-2,3-Dihydroxy-3-methylbutanoate. (R)-2,3-Dihydroxy-3-methylbutanoate + NADP+ <=> (S)-2-Acetolactate + NADPH + H+ (R04439, EC 1.1.1.86). Catalysed by ketol-acid reductoisomerase: ilvC (AB0761_13805).
  (R)-2,3-Dihydroxy-3-methylbutanoate => 3-Methyl-2-oxobutanoic acid. (R)-2,3-Dihydroxy-3-methylbutanoate <=> 3-Methyl-2-oxobutanoic acid + H2O (R04441, EC 4.2.1.9). Catalysed by dihydroxy-acid dehydratase: ilvD (AB0761_17360).
  5,6-Dihydrouracil => 3-Ureidopropionate. 5,6-Dihydrouracil + H2O <=> 3-Ureidopropionate (R02269, EC 3.5.2.2). Catalysed by dihydropyrimidinase: hydA (AB0761_30110).

Modules complete in this genome
  Valine/isoleucine biosynthesis, pyruvate => valine / 2-oxobutanoate => isoleucine (M00019)
  Coenzyme A biosynthesis, pantothenate => CoA (M00120)
